EMBL GEMs Nocardiopsis trehalosi NBRC 14201: Valine, leucine, and isoleucine metabolism
Organism: Nocardiopsis trehalosi NBRC 14201
18 reactions and 17 genes.
The model file names no subsystems; reactions are grouped by the subsystem or pathway that their identifiers have in BiGG, VMH, KEGG or MetaCyc, so a group may be only a fragment of its pathway.

reaction | equation | compartment | EC | gene rule | PMID
3HBCOAHL: 3-hydroxyisobutyryl-CoA hydrolase | H2O + (S)-3-Hydroxyisobutyryl-CoA → Coenzyme A + H+ + 3-Hydroxy-2-methylpropanoate | cytosol | 3.1.2.4 | - | -
HIBDkt: 3-hydroxyisobutyrate dehydrogenase | Nicotinamide adenine dinucleotide + 3-Hydroxy-2-methylpropanoate → H+ + Nicotinamide adenine dinucleotide - reduced + (S)-Methylmalonate semialdehyde | cytosol | 1.1.1.35 | WP_067969622.1 | -
ACLS: Acetolactate synthase | H+ + 2 Pyruvate → (S)-2-Acetolactate + CO2 | cytosol | 2.2.1.6 | (WP_067963563.1 and WP_067963708.1) or (WP_067963708.1 and WP_067963711.1) or (WP_067963708.1 and WP_067967025.1) | -
KARA1: Ketol-acid reductoisomerase (2,3-dihydroxy-3-methylbutanoate) | (R)-2,3-Dihydroxy-3-methylbutanoate + Nicotinamide adenine dinucleotide phosphate ⇌ (S)-2-Acetolactate + H+ + Nicotinamide adenine dinucleotide phosphate - reduced | cytosol | 1.1.1.86 | WP_067963705.1 | -
ACOADH2: Acyl CoA dehydrogenase  isobutyryl CoA | O2 + 2 Isobutyryl-CoA → 2 H2O + 2 2-Methylprop-2-enoyl-CoA | cytosol | 1.3.99.2 | WP_067964180.1 | -
DHAD1: Dihydroxy-acid dehydratase (2,3-dihydroxy-3-methylbutanoate) | (R)-2,3-Dihydroxy-3-methylbutanoate → 3-Methyl-2-oxobutanoate + H2O | cytosol | 4.2.1.9 | WP_084469007.1 | -
IPPS: 2-isopropylmalate synthase | 3-Methyl-2-oxobutanoate + Acetyl-CoA + H2O → 3-Carboxy-3-hydroxy-4-methylpentanoate + Coenzyme A + H+ | cytosol | 2.3.3.13 | WP_067973907.1 or WP_067975964.1 | -
IPPMIb: 2-isopropylmalate hydratase | 2-Isopropylmaleate + H2O ⇌ 3-Carboxy-3-hydroxy-4-methylpentanoate | cytosol | 4.2.1.33 | WP_067966889.1 and WP_067966891.1 | -
VALTA: Valine transaminase | 2-Oxoglutarate + L-Valine ⇌ 3-Methyl-2-oxobutanoate + L-Glutamate | cytosol | 2.6.1.6 | WP_067964190.1 or WP_067973910.1 | -
ILETA: Isoleucine transaminase | 2-Oxoglutarate + L-Isoleucine ⇌ (S)-3-Methyl-2-oxopentanoate + L-Glutamate | cytosol | 2.6.1.42 | WP_067964190.1 or WP_067973910.1 | -
LEUTA: Leucine transaminase | 2-Oxoglutarate + L-Leucine ⇌ 4-Methyl-2-oxopentanoate + L-Glutamate | cytosol | 2.6.1.67 | WP_067964190.1 or WP_067973910.1 | -
IPMD: 3-isopropylmalate dehydrogenase | 3-Carboxy-2-hydroxy-4-methylpentanoate + Nicotinamide adenine dinucleotide → 3-Carboxy-4-methyl-2-oxopentanoate + H+ + Nicotinamide adenine dinucleotide - reduced | cytosol | 1.1.1.85 | WP_067973914.1 | -
OMCDC: 2-Oxo-4-methyl-3-carboxypentanoate decarboxylation | 3-Carboxy-4-methyl-2-oxopentanoate + H+ → 4-Methyl-2-oxopentanoate + CO2 | cytosol | 1.1.1.85 | none (spontaneous) | -
IPPMIa: 3-isopropylmalate dehydratase | 3-Carboxy-2-hydroxy-4-methylpentanoate ⇌ 2-Isopropylmaleate + H2O | cytosol | 4.2.1.33 | WP_067966889.1 and WP_067966891.1 | -
THRD_L: L-threonine deaminase | L-Threonine → 2-Oxobutanoate + Ammonium | cytosol | 4.3.1.19 | WP_067963967.1 or WP_067966517.1 | -
ACHBS: 2-aceto-2-hydroxybutanoate synthase | 2-Oxobutanoate + H+ + Pyruvate → (S)-2-Aceto-2-hydroxybutanoate + CO2 | cytosol | 2.2.1.6 | - | -
KARA2: Ketol-acid reductoisomerase (2-Acetolactate) | (S)-2-Aceto-2-hydroxybutanoate + H+ + Nicotinamide adenine dinucleotide phosphate - reduced ⇌ (R)-2,3-Dihydroxy-3-methylpentanoate + Nicotinamide adenine dinucleotide phosphate | cytosol | 1.1.1.86 | WP_067963705.1 | -
DHAD2: Dihydroxy-acid dehydratase (2,3-dihydroxy-3-methylpentanoate) | (R)-2,3-Dihydroxy-3-methylpentanoate → (S)-3-Methyl-2-oxopentanoate + H2O | cytosol | 4.2.1.9 | WP_084469007.1 | -

Genes: WP_067963563.1, WP_067963708.1, WP_067963711.1, WP_067967025.1, WP_067964180.1, WP_084469007.1, WP_067969622.1, WP_067964190.1, WP_067973910.1, WP_067973914.1, WP_067966889.1, WP_067966891.1, WP_067973907.1, WP_067975964.1, WP_067963705.1, WP_067963967.1, WP_067966517.1